FAD biosynthesis in Helicobacter pylori 26695

Class: Cofactor biosynthesis. Proteins placed by automatic annotation (unreviewed entries).

Sub-pathway: FAD from FMN
Step 1 of 1: FAD synthase (EC 2.7.7.2); riboflavin kinase (EC 2.7.1.26). Genes: HP_1087 (O25719)
  FMN + ATP + H(+) = FAD + diphosphate [RHEA:17237]
  riboflavin + ATP = FMN + ADP + H(+) [RHEA:14357]
